Lipopolysaccharide biosynthesis in Caballeronia telluris

Class: Bacterial outer membrane biogenesis. Proteins placed by automatic annotation (unreviewed entries).

Member: 3-deoxy-8-phosphooctulonate synthase (EC 2.5.1.55). Genes: kdsA (AWB66_00655, A0A158F902)
  D-arabinose 5-phosphate + phosphoenolpyruvate + H2O = 3-deoxy-alpha-D-manno-2-octulosonate-8-phosphate + phosphate [RHEA:14053]
